# Protein translocation > endoplasmic reticulum > co-translational insertion system > SRP (signal recognition particle) complex > component SRP68

Organism: Pisum sativum
Source: MapMan bin assignment (PLAZA 5.0)

Genes assigned to this bin (1):
- Psat7g039240

Identifier: 23.3.1.1.6
Parent bin: Protein translocation > endoplasmic reticulum > co-translational insertion system > SRP (signal recognition particle) complex
